One subsystem of EMBL GEMs Lactobacillus hayakitensis DSM 18933 JCM 14209, a genome-scale metabolic model of Lactobacillus hayakitensis DSM 18933 JCM 14209: 3 reactions and 1 gene.
The model file names no subsystems; reactions are grouped by the subsystem or pathway that their identifiers have in BiGG, VMH, KEGG or MetaCyc, so a group may be only a fragment of its pathway.

1. DCMP deaminase, EC 3.5.4.12
   DCMP + H+ + H2O <=> DUMP + Ammonium  (cytosol)

2. ITP:cytidine 5'-phosphotransferase, EC 2.7.1.48
   Cytidine + ITP => CMP + H+ + IDP  (cytosol)
   Genes: WP_025021704.1

3. Uridine kinase (ITP:Uridine), EC 2.7.1.48
   ITP + Uridine => H+ + IDP + UMP  (cytosol)
   Genes: WP_025021704.1

Subsystem: Pyrimidine metabolism